Isopentenyl diphosphate biosynthesis via DXP pathway in Paenibacillus aquistagni

Class: Isoprenoid biosynthesis. Proteins placed by automatic annotation (unreviewed entries).

Sub-pathway: isopentenyl diphosphate from 1-deoxy-D-xylulose 5-phosphate
Step 1 of 6: 1-deoxy-D-xylulose-5-phosphate reductoisomerase (EC 1.1.1.267). Genes: dxr (SAMN06295960_0654, A0A1X7INN0)
  2-C-methyl-D-erythritol 4-phosphate + NADP(+) = 1-deoxy-D-xylulose 5-phosphate + NADPH + H(+) [RHEA:13717]
Step 2 of 6: 2-C-methyl-D-erythritol 4-phosphate cytidylyltransferase (EC 2.7.7.60). Genes: ispD (SAMN06295960_4869, A0A1X7LZ36)
  2-C-methyl-D-erythritol 4-phosphate + CTP + H(+) = 4-CDP-2-C-methyl-D-erythritol + diphosphate [RHEA:13429]
Step 3 of 6: 4-(cytidine 5'-diphospho)-2-C-methyl-D-erythritol kinase (EC 2.7.1.148). Genes: ispE (SAMN06295960_4814, A0A1X7M0N3)
  4-CDP-2-C-methyl-D-erythritol + ATP = 4-CDP-2-C-methyl-D-erythritol 2-phosphate + ADP + H(+) [RHEA:18437]
Step 4 of 6: 2-C-methyl-D-erythritol 2,4-cyclodiphosphate synthase (EC 4.6.1.12). Genes: ispF (SAMN06295960_4870, A0A1X7LZN1)
  4-CDP-2-C-methyl-D-erythritol 2-phosphate = 2-C-methyl-D-erythritol 2,4-cyclic diphosphate + CMP [RHEA:23864]
Step 5 of 6: (E)-4-hydroxy-3-methylbut-2-enyl-diphosphate synthase (flavodoxin) (EC 1.17.7.3). Genes: ispG (SAMN06295960_4625, A0A1X7LY38)
  (2E)-4-hydroxy-3-methylbut-2-enyl diphosphate + oxidized [flavodoxin] + H2O + 2 H(+) = 2-C-methyl-D-erythritol 2,4-cyclic diphosphate + reduced [flavodoxin] [RHEA:43604]
Step 6 of 6: 4-hydroxy-3-methylbut-2-enyl diphosphate reductase (EC 1.17.7.4). Genes: ispH (SAMN06295960_3758, A0A1X7LM05)
  dimethylallyl diphosphate + 2 oxidized [2Fe-2S]-[ferredoxin] + H2O = (2E)-4-hydroxy-3-methylbut-2-enyl diphosphate + 2 reduced [2Fe-2S]-[ferredoxin] + 2 H(+) [RHEA:24825]
  isopentenyl diphosphate + 2 oxidized [2Fe-2S]-[ferredoxin] + H2O = (2E)-4-hydroxy-3-methylbut-2-enyl diphosphate + 2 reduced [2Fe-2S]-[ferredoxin] + 2 H(+) [RHEA:24488]
